4 hydroxyphenylacetate catabolism in Chlamydia psittaci 6BC
Subsystem of EMBL GEMs Chlamydia psittaci 6BC, a genome-scale metabolic model of Chlamydia psittaci 6BC. It holds 5 reactions and 2 genes.
The model file names no subsystems; reactions are grouped by the subsystem or pathway that their identifiers have in BiGG, VMH, KEGG or MetaCyc, so a group may be only a fragment of its pathway.

reaction | equation | compartment | EC | gene rule | PMID
2hh24dd hydratase | H2O + 2-Hydroxyhepta-2-4-dienedioate => 4-Hydroxy-2-ketopimelate | cytosol | - | - | -
4h2kpi Lyase | 4-Hydroxy-2-ketopimelate => Pyruvate + Succinic semialdehyde | cytosol | 4.1.2.52 | - | -
4 hydroxyphenylacetate 3 monooxygenase nadh | H+ + Nicotinamide adenine dinucleotide - reduced + O2 + 4-Hydroxyphenylacetate => H2O + Nicotinamide adenine dinucleotide + 3-4-Dihydroxyphenylacetate | cytosol | 1.14.14.9 | thiM | -
3 4 dihydroxyphenylacetate 2 3 dioxygenase | O2 + 3-4-Dihydroxyphenylacetate => H+ + 2-Hydroxy-5-carboxymethylmuconate-Semialdehyde | cytosol | 1.13.11.15 | G5O_RS07655 | -
4 carboxy 2 hydroxymuconate 6 semialdehyde dehydrogenase | H2O + Nicotinamide adenine dinucleotide + 2-Hydroxy-5-carboxymethylmuconate-Semialdehyde => 2 H+ + Nicotinamide adenine dinucleotide - reduced + 5-Carboxymethyl-2-hydroxymuconate | cytosol | 1.2.1.60 | - | -